Organism: Tripterygium wilfordii
Source: MapMan bin assignment (PLAZA 5.0)

Synthase (13):
TWI09G0250 TWI38G1317 TWI60G0944 TWI39G0021 TWI23G0044 TWI38G0003 TWI60G0670 TWI79G1186 TWI32G0778 TWI09G1639 TWI53G0449 TWI18G0299 TWI75G1236

Regulatory beta-1,3 glucanase (7):
TWI32G1200, TWI34G0714, TWI53G0721, TWI63G0530, TWI74G1633, TWI77G0728, TWI77G0989

Regulatory beta-1,3 glucanase (2):
TWI81G0637, TWI60G0635

MapMan bin: Cell wall organisation > callose
Identifier: 21.7
Parent bin: Cell wall organisation
Child terms with annotated genes: Cell wall organisation > callose > callose synthase (13); Cell wall organisation > callose > regulatory beta-1,3 glucanase (pdBG) (7); Cell wall organisation > callose > regulatory beta-1,3 glucanase (BG_ppap) (2)
